Pathway: Pyruvate metabolism - Pseudomonas serboccidentalis
KEGG pathway plis00620
Organism: Pseudomonas serboccidentalis (Prokaryotes > Bacteria > other Gammaproteobacteria > Pseudomonas)
Derived from the reference map by orthology, which does not show that the pathway is active here.
Only part of this genome's gene assignments is listed here.
Class: Metabolism > Carbohydrate metabolism

Pyruvate oxidation, pyruvate => acetyl-CoA (module M00307, complete in this genome)
Step 1: Pyruvate + Thiamin diphosphate => 2-(alpha-Hydroxyethyl)thiamine diphosphate. Pyruvate + Thiamin diphosphate <=> 2-(alpha-Hydroxyethyl)thiamine diphosphate + CO2 (R00014, EC 1.2.4.1). Catalysed by pyruvate dehydrogenase E1 component: aceE (NN484_14585).
Step 2: 2-(alpha-Hydroxyethyl)thiamine diphosphate + Enzyme N6-(lipoyl)lysine <=> [Dihydrolipoyllysine-residue acetyltransferase] S-acetyldihydrolipoyllysine + Thiamin diphosphate (R03270, EC 1.2.4.1). Catalysed by pyruvate dehydrogenase E1 component: aceE.
Step 3: [Dihydrolipoyllysine-residue acetyltransferase] S-acetyldihydrolipoyllysine <=> Acetyl-CoA + Enzyme N6-(dihydrolipoyl)lysine. Acetyl-CoA + Enzyme N6-(dihydrolipoyl)lysine <=> CoA + [Dihydrolipoyllysine-residue acetyltransferase] S-acetyldihydrolipoyllysine (R02569, EC 2.3.1.12). Catalysed by pyruvate dehydrogenase E2 component (dihydrolipoyllysine-residue acetyltransferase): aceF (NN484_14580).
Alternative to steps 1-3: Pyruvate => Acetyl-CoA. Pyruvate + CoA + NAD+ <=> Acetyl-CoA + CO2 + NADH + H+ (R00209, EC 1.2.1.104). Catalysed by pyruvate dehydrogenase E1 component: aceE; dihydrolipoyl dehydrogenase: lpdA (NN484_06665), lpdA (NN484_18720), lpdA (NN484_21255); pyruvate dehydrogenase E2 component (dihydrolipoyllysine-residue acetyltransferase): aceF.
Step 4: Enzyme N6-(dihydrolipoyl)lysine <=> Enzyme N6-(lipoyl)lysine. Enzyme N6-(dihydrolipoyl)lysine + NAD+ <=> Enzyme N6-(lipoyl)lysine + NADH + H+ (R07618, EC 1.8.1.4). Catalysed by dihydrolipoyl dehydrogenase: lpdA.

Further reactions
Phosphoenolpyruvate => Oxaloacetate. Orthophosphate + Oxaloacetate <=> H2O + Phosphoenolpyruvate + CO2 (R00345, EC 4.1.1.31). Catalysed by phosphoenolpyruvate carboxylase: ppc (NN484_01930).
Acetyl-CoA <=> Acetyl phosphate. Acetyl-CoA + Orthophosphate <=> CoA + Acetyl phosphate (R00230, EC 2.3.1.8). Catalysed by phosphate acetyltransferase: pta (NN484_01020).
Pyruvate <=> Phosphoenolpyruvate. ATP + Pyruvate + H2O <=> AMP + Phosphoenolpyruvate + Orthophosphate (R00199, EC 2.7.9.2). Catalysed by pyruvate, water dikinase: ppsA (NN484_10655).
Phosphoenolpyruvate => Pyruvate. ATP + Pyruvate <=> ADP + Phosphoenolpyruvate (R00200, EC 2.7.1.40). Catalysed by pyruvate kinase: pyk (NN484_15255), pyk (NN484_18840).
Acetate <=> Acetyl adenylate. ATP + Acetate <=> Diphosphate + Acetyl adenylate (R00316, EC 6.2.1.1). Catalysed by acetyl-CoA synthetase: acs (NN484_22665).
Acetyl adenylate <=> Acetyl-CoA. Acetyl adenylate + CoA <=> AMP + Acetyl-CoA (R00236, EC 6.2.1.1). Catalysed by acetyl-CoA synthetase: acs.
Acetyl-CoA => Acetoacetyl-CoA. 2 Acetyl-CoA <=> CoA + Acetoacetyl-CoA (R00238, EC 2.3.1.9). Catalysed by acetyl-CoA C-acetyltransferase: NN484_07630, NN484_10475.
Acetyl-CoA => (S)-Malate. (S)-Malate + CoA <=> Acetyl-CoA + H2O + Glyoxylate (R00472, EC 2.3.3.9). Catalysed by malate synthase: NN484_04240.
Pyruvate => Oxaloacetate. ATP + Pyruvate + HCO3- <=> ADP + Orthophosphate + Oxaloacetate (R00344, EC 6.4.1.1). Catalysed by pyruvate carboxylase subunit B: oadA (NN484_06485).
Oxaloacetate => Pyruvate. Oxaloacetate <=> Pyruvate + CO2 (R00217, EC 4.1.1.112). Catalysed by oxaloacetate decarboxylase: NN484_07535.
Acetyl-CoA => Malonyl-CoA. ATP + Acetyl-CoA + HCO3- <=> ADP + Orthophosphate + Malonyl-CoA (R00742, EC 6.4.1.2). Catalysed by acetyl-CoA carboxylase, biotin carboxylase subunit: accC (NN484_20145); acetyl-CoA carboxylase carboxyl transferase subunit beta: accD (NN484_17775); acetyl-CoA carboxylase biotin carboxyl carrier protein: accB (NN484_20150).
Acetyl-CoA => alpha-Isopropylmalate. alpha-Isopropylmalate + CoA <=> Acetyl-CoA + 3-Methyl-2-oxobutanoic acid + H2O (R01213, EC 2.3.3.13). Catalysed by 2-isopropylmalate synthase: leuA (NN484_25200).
Phosphoenolpyruvate => Pyruvate. Nucleoside triphosphate + Pyruvate <=> NDP + Phosphoenolpyruvate (R02320, EC 2.7.1.40). Catalysed by pyruvate kinase: pyk.
(S)-Malate <=> Oxaloacetate. (S)-Malate + FAD <=> Oxaloacetate + FADH2 (R01257, EC 1.1.5.4). Catalysed by malate dehydrogenase (quinone): mqo (NN484_07750), mqo (NN484_25920).
(R)-S-Lactoylglutathione <=> Methylglyoxal. (R)-S-Lactoylglutathione <=> Glutathione + Methylglyoxal (R02530, EC 4.4.1.5). Catalysed by lactoylglutathione lyase: gloA (NN484_25535).

Other genes on the map
NN484_01275: D-glycerate dehydrogenase [K00090; EC 1.1.1.79, 1.1.1.81, 1.1.1.215]

Modules complete in this genome
Phosphate acetyltransferase-acetate kinase pathway, acetyl-CoA => acetate (M00579)
Pyruvate oxidation, pyruvate => acetyl-CoA (M00307)
